Pantothenate/CoA biosynthesis in Mycoplasmopsis pulmonis NCTC10139

Genome GCF_900660575.1 (Mycoplasmota); 2 of 13 orthologous groups present.

- CoaD, Phosphopantetheine adenylyltransferase (COG0669; EC 2.7.7.3): EXC36_RS00345 (WP_041363911.1, 147 aa)
  (R)-4'-phosphopantetheine + ATP + H(+) = 3'-dephospho-CoA + diphosphate
- CoaE, Dephospho-CoA kinase (COG0237; EC 2.7.1.24): EXC36_RS03630 (WP_129690461.1, 172 aa)
  3'-dephospho-CoA + ATP = ADP + CoA + H(+)
Not found in this genome: PanB (COG0413), PanE (COG1893), PanD (COG0853), GadA (COG0076), PanC (COG0414), aPPS (COG1701), CoaA (COG1072), PanK (COG5146), PoK (COG1829), CoaBC (COG0452), CAB4 (COG1019)
